A KEGG organism pathway
Organism: Enterococcus thailandicus (Prokaryotes > Bacteria > Bacilli > Enterococcus)
Derived from the reference map by orthology, which does not show that the pathway is active here.

[Interactions and regulation (reference wiring, genes placed by orthology)]
* Key: -> activation, -| inhibition, => induced expression, =| repressed expression, --- binding, -+- dissociation, ..> indirect effect, -/- lost interaction, ... state change.
* beta-Lactam antibiotics -| CK496_07170 [mrcA]; CK496_03185 [pbp1b]; CK496_11310 [pbp2A]; CK496_08020 [pbp2B]; CK496_08720 [pbp2X]; CK496_06295 [abcA]
* beta-Lactam antibiotics -> CK496_09895 [oppA] group (CK496_09895 [oppA], CK496_09885 [oppB], CK496_09880 [oppC], CK496_09875 [oppD], CK496_09870 [oppF]) (indirect effect)

[Genes]
* CK496_09895: peptide ABC transporter substrate-binding protein [K15580]
* CK496_09885: ABC transporter permease [K15581]
* CK496_09880: ABC transporter permease [K15582]
* CK496_09875: ABC transporter ATP-binding protein [K15583]
* CK496_09870: ABC transporter ATP-binding protein [K10823]
* CK496_06295: multidrug ABC transporter permease [K18104; EC 7.6.2.2]
* CK496_06275: penicillin-binding protein [K18149]
* CK496_07170: penicillin-binding protein [K05366; EC 2.4.99.28, 3.4.16.4]
* CK496_03185: penicillin-binding protein [K03693]
* CK496_11310: penicillin-binding protein [K12555; EC 2.4.99.28, 3.4.16.4]
* CK496_08020: penicillin-binding protein 2 [K00687]
* CK496_08720: cell division protein FtsI [K12556]

This pathway is beta-Lactam resistance - Enterococcus thailandicus.
KEGG pathway eth01501
Class: Human Diseases > Drug resistance: antimicrobial
